A KEGG organism pathway
Organism: Desulfurivibrio alkaliphilus (Prokaryotes > Bacteria > Thermodesulfobacteriota > Desulfurivibrio)
The steps and any description are KEGG's general ones. This genome's genes are matched to them by orthology.

[Reactions]
- Phosphoenolpyruvate <=> 3-Phosphonopyruvate (R00661, EC 5.4.2.9). Catalysed by phosphoenolpyruvate phosphomutase / 2-hydroxyethylphosphonate cytidylyltransferase: DaAHT2_1860.
- 3-Phosphonopyruvate => Phosphonoacetaldehyde. 3-Phosphonopyruvate <=> Phosphonoacetaldehyde + CO2 (R04053, EC 4.1.1.82). Catalysed by phosphonopyruvate decarboxylase: DaAHT2_1859.

This pathway is Phosphonate and phosphinate metabolism - Desulfurivibrio alkaliphilus.
KEGG pathway dak00440
Class: Metabolism > Metabolism of other amino acids
